Organism: Rhodoferax aquaticus. Proteins placed by automatic annotation (unreviewed entries).

Other members. Genes: lspA (EXZ61_10990, A0A515EPQ6), lspA (EXZ61_16085, A0A515ESI6)

Pathway: lipoprotein biosynthesis (signal peptide cleavage) (protein modification) in Rhodoferax aquaticus.
